Solute transport > channels > VIC superfamily
Triticum turgidum, MapMan bin assignment (PLAZA 5.0)

Identifier: 24.3.2
Parent bin: Solute transport > channels
Child terms with annotated genes: Solute transport > channels > VIC superfamily > voltage-gated calcium cation channel (TPC) (2); Solute transport > channels > VIC superfamily > voltage-gated potassium cation channel (AKT/SKOR/GORK) (21); Solute transport > channels > VIC superfamily > voltage-gated potassium cation channel (TPK/KCO) (8); Solute transport > channels > VIC superfamily > cyclic nucleotide-gated cation channel (CNGC) (33); Solute transport > channels > VIC superfamily > cation channel (DMI1) (6)

Solute transport > channels > VIC superfamily > voltage-gated calcium cation channel (TPC) (2):
TRITD3Av1G178950, TRITD3Bv1G160130

Solute transport > channels > VIC superfamily > voltage-gated potassium cation channel (AKT/SKOR/GORK) (21):
TRITD1Av1G168180, TRITD1Bv1G154170, TRITD2Av1G191200, TRITD2Av1G207260, TRITD2Bv1G157200, TRITD3Av1G053830, TRITD3Av1G153660, TRITD3Av1G190400, TRITD3Bv1G063070, TRITD3Bv1G136740, TRITD3Bv1G143410, TRITD3Bv1G173090, TRITD6Av1G063550, TRITD6Bv1G020280, TRITD6Bv1G072690, TRITD7Av1G068700, TRITD7Av1G068750, TRITD7Av1G068770, TRITD7Bv1G044010, TRITD7Bv1G044020, TRITD7Bv1G044050

Solute transport > channels > VIC superfamily > voltage-gated potassium cation channel (TPK/KCO) (8):
TRITD3Av1G172190, TRITD3Bv1G152220, TRITD4Av1G202060, TRITD4Bv1G003670, TRITD5Av1G130610, TRITD5Av1G204520, TRITD5Bv1G109270, TRITD5Bv1G200400

Solute transport > channels > VIC superfamily > cyclic nucleotide-gated cation channel (CNGC) (33):
TRITD6Av1G196000, TRITD4Bv1G033990, TRITD5Bv1G134790, TRITD3Av1G201500, TRITD2Av1G277620, TRITD5Av1G145680, TRITD5Av1G198820, TRITD7Av1G048000, TRITD6Av1G207320, TRITD2Bv1G241470, TRITD6Av1G106260, TRITD6Bv1G135400, TRITD1Bv1G041400, TRITD7Bv1G021690, TRITD5Bv1G187030, TRITD6Bv1G203860, TRITD6Av1G141510, TRITD5Av1G194260, TRITD7Bv1G132970, TRITD7Av1G188020, TRITD1Av1G190380, TRITD7Bv1G028630, TRITD1Av1G032420, TRITD6Bv1G203970, TRITD6Bv1G126350,
TRITD5Bv1G201760, TRITD6Bv1G189380, TRITD5Bv1G192280, TRITD6Av1G131840, TRITD4Av1G170970, TRITD6Av1G207300, TRITD1Bv1G179130, TRITD5Av1G205700

Solute transport > channels > VIC superfamily > cation channel (DMI1) (6):
TRITD1Av1G076820, TRITD1Bv1G076920, TRITD3Av1G227420, TRITD3Bv1G214040, TRITD4Av1G215900, TRITD5Bv1G244480
